MapMan bin: Protein modification > hydroxylation > prolyl hydroxylase
Species: Ceratophyllum demersum
Database: MapMan bin assignment (PLAZA 5.0)
Identifier: 18.9.1
Parent bin: Protein modification > hydroxylation

Genes assigned to this bin (11):
CDE09G0208, CDE07G0008, CDE02G2301, CDE06G0296, CDE06G1018, CDE05G0790, CDE04G2173, CDE09G0831, CDE01G0666, CDE04G2908, CDE02G0671
